A KEGG organism pathway
Organism: Thermococcus sp. 2319x1 (Prokaryotes > Archaea > Methanobacteriota > Thermococcus)
Derived from the reference map by orthology, which does not show that the pathway is active here.

## Interactions and regulation (reference wiring, genes placed by orthology)
* Key: -> activation, -| inhibition, => induced expression, =| repressed expression, --- binding, -+- dissociation, ..> indirect effect, -/- lost interaction, ... state change.
* ADU37_CDS04870 [MMAB] -> Cob(II)alamin (binding/association)
* Cobamide coenzyme --- ADU37_CDS15410 [MMAA]

## Genes
* ADU37_CDS04870: ATP:Cob(I)alamin adenosyltransferase [K00798; EC 2.5.1.17]
* ADU37_CDS15410: putative periplasmic protein kinase ArgK and related GTPases of G3E family [K07588; EC 3.6.5.-]

The pathway described above: Cobalamin transport and metabolism - Thermococcus sp. 2319x1
KEGG pathway thv04980
Class: Organismal Systems > Digestive system
